Organism: Delftia acidovorans SPH-1. Proteins placed by automatic annotation (unreviewed entries).

Sub-pathway: malonyl-CoA from acetyl-CoA
Step 1 of 1: biotin carboxylase (EC 6.3.4.14). Genes: Daci_1495 (A9BUN1)
  N(6)-biotinyl-L-lysyl-[protein] + hydrogencarbonate + ATP = N(6)-carboxybiotinyl-L-lysyl-[protein] + ADP + phosphate + H(+) [RHEA:13501]
Step 1 of 1: acetyl-CoA carboxytransferase (EC 2.1.3.15). Genes: accD (Daci_5245, A9BNH9), accA (Daci_2509, A9BZ47)
  N(6)-carboxybiotinyl-L-lysyl-[protein] + acetyl-CoA = N(6)-biotinyl-L-lysyl-[protein] + malonyl-CoA [RHEA:54728]

Not placed at a step:
Member: propionyl-CoA carboxylase (EC 6.4.1.3). Genes: Daci_3756 (A9C2N9)
  propanoyl-CoA + hydrogencarbonate + ATP = (S)-methylmalonyl-CoA + ADP + phosphate + H(+) [RHEA:23720]
Other members. Genes: Daci_1073 (A9BSA4)

Pathway: malonyl-CoA biosynthesis (lipid metabolism) in Delftia acidovorans SPH-1.
